Organism: Alpinimonas psychrophila. Proteins placed by automatic annotation (unreviewed entries).

Sub-pathway: 2-hydroxy-3-oxobutyl phosphate from D-ribulose 5-phosphate
Step 1 of 1: 3,4-dihydroxy-2-butanone-4-phosphate synthase (EC 4.1.99.12); GTP cyclohydrolase II (EC 3.5.4.25). Genes: ribA (FB555_001242, A0A7W3JTS8)
  D-ribulose 5-phosphate = (2S)-2-hydroxy-3-oxobutyl phosphate + formate + H(+) [RHEA:18457]
  GTP + 4 H2O = 2,5-diamino-6-hydroxy-4-(5-phosphoribosylamino)-pyrimidine + formate + 2 phosphate + 3 H(+) [RHEA:23704]

Sub-pathway: 5-amino-6-(D-ribitylamino)uracil from GTP
Step 2 of 4: diaminohydroxyphosphoribosylaminopyrimidine deaminase (EC 3.5.4.26); 5-amino-6-(5-phosphoribosylamino)uracil reductase (EC 1.1.1.193). Genes: FB555_001244 (A0A7W3PPC7)
  2,5-diamino-6-hydroxy-4-(5-phosphoribosylamino)-pyrimidine + H2O + H(+) = 5-amino-6-(5-phospho-D-ribosylamino)uracil + NH4(+) [RHEA:21868]
  5-amino-6-(5-phospho-D-ribitylamino)uracil + NADP(+) = 5-amino-6-(5-phospho-D-ribosylamino)uracil + NADPH + H(+) [RHEA:17845]

Sub-pathway: riboflavin from 2-hydroxy-3-oxobutyl phosphate and 5-amino-6-(D-ribitylamino)uracil
Step 1 of 2: 6,7-dimethyl-8-ribityllumazine synthase (EC 2.5.1.78). Genes: ribH (FB555_001241, A0A7W3JTU0)
  (2S)-2-hydroxy-3-oxobutyl phosphate + 5-amino-6-(D-ribitylamino)uracil = 6,7-dimethyl-8-(1-D-ribityl)lumazine + phosphate + 2 H2O + H(+) [RHEA:26152]

Pathway: riboflavin biosynthesis (cofactor biosynthesis) in Alpinimonas psychrophila.
